EMBL GEMs Williamsia herbipolensis ARP1: 4 hydroxyphenylacetate catabolism
Organism: Williamsia herbipolensis ARP1
3 reactions and 1 gene.
The model file names no subsystems; reactions are grouped by the subsystem or pathway that their identifiers have in BiGG, VMH, KEGG or MetaCyc, so a group may be only a fragment of its pathway.

1. 5 carboxymethyl 2 hydroxymuconate delta isomerase (CMHMI), EC 5.3.3.10
   5-Carboxymethyl-2-hydroxymuconate → 5-Carboxy-2-oxohept-3-enedioate  (cytosol)

2. 5 carboxy 2 oxohept 3 enedioate decarboxylation (OPTCCL)
   H+ + 5-Carboxy-2-oxohept-3-enedioate → CO2 + 2-Hydroxyhepta-2-4-dienedioate  (cytosol)
   Genes: WP_045823228.1

3. 3 4 dihydroxyphenylacetate 2 3 dioxygenase (DHPDO), EC 1.13.11.15
   O2 + 3-4-Dihydroxyphenylacetate → H+ + 2-Hydroxy-5-carboxymethylmuconate-Semialdehyde  (cytosol)